Histidine metabolism - Oncorhynchus gorbuscha (pink salmon)
KEGG pathway ogo00340
Organism: Oncorhynchus gorbuscha (pink salmon) (Eukaryotes > Animals > Fishes > other Teleostei)
Projected from a reference pathway through KEGG orthologs, so not all of it need apply to this organism.
Class: Metabolism > Amino acid metabolism

Histidine degradation, histidine => N-formiminoglutamate => glutamate (module M00045, complete in this genome):
(1) L-Histidine => Urocanate. L-Histidine <=> Urocanate + Ammonia (R01168, EC 4.3.1.3). Catalysed by histidine ammonia-lyase: 123994541, hal (124032388).
(2) Urocanate => 4-Imidazolone-5-propanoate. 4-Imidazolone-5-propanoate <=> Urocanate + H2O (R02914, EC 4.2.1.49). Catalysed by urocanate hydratase: 124031259.
(3) 4-Imidazolone-5-propanoate => N-Formimino-L-glutamate. 4-Imidazolone-5-propanoate + H2O <=> N-Formimino-L-glutamate (R02288, EC 3.5.2.7). Catalysed by imidazolonepropionase: amdhd1 (124013531).
(4) N-Formimino-L-glutamate => N-Formyl-L-glutamate. Reaction R02286. No gene is listed for this step.
(5) N-Formyl-L-glutamate => L-Glutamate. Reaction R00525. No gene is listed for this step.
Alternative to steps 4-5: N-Formimino-L-glutamate <=> L-Glutamate. 5-Formiminotetrahydrofolate + L-Glutamate <=> Tetrahydrofolate + N-Formimino-L-glutamate (R02287, EC 2.1.2.5). Catalysed by glutamate formiminotransferase / formiminotetrahydrofolate cyclodeaminase: 124008890, ftcd (124011026).

Further reactions:
N(pi)-Methyl-L-histidine => beta-Alanyl-N(pi)-methyl-L-histidine. ATP + N(pi)-Methyl-L-histidine + beta-Alanine <=> ADP + Orthophosphate + beta-Alanyl-N(pi)-methyl-L-histidine (R03286, EC 6.3.2.11). Catalysed by carnosine synthase: 123993270, 124010849.
Imidazole-4-acetaldehyde => Imidazole-4-acetate. Imidazole-4-acetaldehyde + NAD+ + H2O <=> Imidazole-4-acetate + NADH + H+ (R04065, EC 1.2.1.3). Catalysed by aldehyde dehydrogenase (NAD+): 123992472, 123992473, aldh3a2b (123994778), 123997967, aldh16a1 (123999549), 124005165, 124005738; aldehyde dehydrogenase family 9 member A1: aldh9a1a.1 (123996681), aldh9a1b (124009501); aldehyde dehydrogenase family 7 member A1: aldh7a1 (123989471).
N-Formyl-L-aspartate => L-Aspartate. N-Formyl-L-aspartate + H2O <=> Formate + L-Aspartate (R00526, EC 3.5.1.15). Catalysed by aspartoacylase: aspa (124010654).
L-Histidine => Carnosine. ATP + L-Histidine + beta-Alanine <=> ADP + Orthophosphate + Carnosine (R01164, EC 6.3.2.11). Catalysed by carnosine synthase: 123993270, 124010849.
Carnosine => L-Histidine. Carnosine + H2O <=> beta-Alanine + L-Histidine (R01166, EC 3.4.13.18). Catalysed by cytosolic nonspecific dipeptidase: 124012566.
Histamine => Imidazole-4-acetaldehyde. Histamine + Oxygen + H2O <=> Imidazole-4-acetaldehyde + Ammonia + Hydrogen peroxide (R02150, EC 1.4.3.22). Catalysed by diamine oxidase: 123990292, aoc1 (124039670).
Histamine => N-Methylhistamine. S-Adenosyl-L-methionine + Histamine <=> S-Adenosyl-L-homocysteine + N-Methylhistamine (R02155, EC 2.1.1.8). Catalysed by histamine N-methyltransferase: 124037206, 124037289.
N-Methylhistamine => Methylimidazole acetaldehyde. N-Methylhistamine + H2O + Oxygen <=> Methylimidazole acetaldehyde + Ammonia + Hydrogen peroxide (R04674, EC 1.4.3.22, 1.4.3.4). Catalysed by monoamine oxidase: maoa (124043940), 124044229, si:ch211-127i16.2 (124048887); diamine oxidase: 123990292, aoc1.
Methylimidazole acetaldehyde => Methylimidazoleacetic acid. Methylimidazole acetaldehyde + NAD+ + H2O <=> Methylimidazoleacetic acid + NADH + H+ (R04996, EC 1.2.1.5). Catalysed by aldehyde dehydrogenase (NAD(P)+): 123998682, 124016019, aldh3b4 (124034562).
Carnosine => beta-Alanyl-N(pi)-methyl-L-histidine. S-Adenosyl-L-methionine + Carnosine <=> S-Adenosyl-L-homocysteine + beta-Alanyl-N(pi)-methyl-L-histidine (R02144, EC 2.1.1.22). Catalysed by carnosine N-methyltransferase: carnmt1 (124036078).

Modules complete in this genome:
Histidine degradation, histidine => N-formiminoglutamate => glutamate (M00045)
